Pathway: Glycolysis / Gluconeogenesis - Streptomyces endophytica
KEGG pathway seng00010
Organism: Streptomyces endophytica (Prokaryotes > Bacteria > Actinomycetota > Streptomyces)
Derived from the reference map by orthology, which does not show that the pathway is active here.
Class: Metabolism > Carbohydrate metabolism

Glycolysis is the process of converting glucose into pyruvate and generating small amounts of ATP (energy) and NADH (reducing power). It is a central pathway that produces important precursor metabolites: six-carbon compounds of glucose-6P and fructose-6P and three-carbon compounds of glycerone-P, glyceraldehyde-3P, glycerate-3P, phosphoenolpyruvate, and pyruvate. Acetyl-CoA, another important precursor metabolite, is produced by oxidative decarboxylation of pyruvate. When the enzyme genes of this pathway are examined in completely sequenced genomes, the reaction steps of three-carbon compounds from glycerone-P to pyruvate form a conserved core module, which is found in almost all organisms and which sometimes contains operon structures in bacterial genomes. Gluconeogenesis is a synthesis pathway of glucose from noncarbohydrate precursors. It is essentially a reversal of glycolysis with minor variations of alternative paths.

## Pyruvate oxidation, pyruvate => acetyl-CoA (module M00307, complete in this genome)
1. Pyruvate + Thiamin diphosphate => 2-(alpha-Hydroxyethyl)thiamine diphosphate. Pyruvate + Thiamin diphosphate <=> 2-(alpha-Hydroxyethyl)thiamine diphosphate + CO2 (R00014, EC 1.2.4.1). Catalysed by pyruvate dehydrogenase E1 component: aceE (OJ254_16175).
2. 2-(alpha-Hydroxyethyl)thiamine diphosphate + Enzyme N6-(lipoyl)lysine <=> [Dihydrolipoyllysine-residue acetyltransferase] S-acetyldihydrolipoyllysine + Thiamin diphosphate (R03270, EC 1.2.4.1). Catalysed by pyruvate dehydrogenase E1 component: aceE.
3. [Dihydrolipoyllysine-residue acetyltransferase] S-acetyldihydrolipoyllysine <=> Acetyl-CoA + Enzyme N6-(dihydrolipoyl)lysine. Acetyl-CoA + Enzyme N6-(dihydrolipoyl)lysine <=> CoA + [Dihydrolipoyllysine-residue acetyltransferase] S-acetyldihydrolipoyllysine (R02569, EC 2.3.1.12). Catalysed by pyruvate dehydrogenase E2 component (dihydrolipoyllysine-residue acetyltransferase): sucB (OJ254_17200).
* Alternative to steps 1-3: Pyruvate => Acetyl-CoA. Pyruvate + CoA + NAD+ <=> Acetyl-CoA + CO2 + NADH + H+ (R00209, EC 1.2.1.104). Catalysed by pyruvate dehydrogenase E1 component: aceE; dihydrolipoyl dehydrogenase: lpdA (OJ254_17205); pyruvate dehydrogenase E2 component (dihydrolipoyllysine-residue acetyltransferase): sucB. Alternatively: 2 Reduced ferredoxin + Acetyl-CoA + CO2 + 2 H+ <=> 2 Oxidized ferredoxin + Pyruvate + CoA (R01196, EC 1.2.7.11). Catalysed by 2-oxoglutarate/2-oxoacid ferredoxin oxidoreductase subunit alpha: OJ254_11005; 2-oxoglutarate/2-oxoacid ferredoxin oxidoreductase subunit beta: OJ254_11000.
4. Enzyme N6-(dihydrolipoyl)lysine <=> Enzyme N6-(lipoyl)lysine. Enzyme N6-(dihydrolipoyl)lysine + NAD+ <=> Enzyme N6-(lipoyl)lysine + NADH + H+ (R07618, EC 1.8.1.4). Catalysed by dihydrolipoyl dehydrogenase: lpdA.

## Glycolysis (Embden-Meyerhof pathway), glucose => pyruvate (module M00001, partly present)
1. alpha-D-Glucose => alpha-D-Glucose 6-phosphate. ATP + alpha-D-Glucose <=> ADP + alpha-D-Glucose 6-phosphate (R01786, EC 2.7.1.2). Catalysed by glucokinase: OJ254_05945, OJ254_21575, OJ254_28980. Alternatively: Polyphosphate + alpha-D-Glucose <=> Polyphosphate + alpha-D-Glucose 6-phosphate (R02189, EC 2.7.1.63). Catalysed by polyphosphate glucokinase: OJ254_04060.
2. alpha-D-Glucose 6-phosphate <=> D-Fructose 6-phosphate (R13199, EC 5.3.1.9). Catalysed by glucose-6-phosphate isomerase: pgi (OJ254_18425).
3. D-Fructose 6-phosphate => D-Fructose 1,6-bisphosphate. ATP + D-Fructose 6-phosphate <=> ADP + D-Fructose 1,6-bisphosphate (R00756, EC 2.7.1.11). Catalysed by ATP-dependent phosphofructokinase / diphosphate-dependent phosphofructokinase: OJ254_02490, OJ254_17505, OJ254_24835.
4. D-Fructose 1,6-bisphosphate <=> Glycerone phosphate + D-Glyceraldehyde 3-phosphate (R01068, EC 4.1.2.13). Catalysed by fructose-bisphosphate aldolase, class II: fbaA (OJ254_10095), OJ254_27630.
5. Glycerone phosphate <=> D-Glyceraldehyde 3-phosphate. D-Glyceraldehyde 3-phosphate <=> Glycerone phosphate (R01015, EC 5.3.1.1). Catalysed by triosephosphate isomerase (TIM): tpiA (OJ254_18410).
6. D-Glyceraldehyde 3-phosphate <=> 3-Phospho-D-glyceroyl phosphate. D-Glyceraldehyde 3-phosphate + Orthophosphate + NAD+ <=> 3-Phospho-D-glyceroyl phosphate + NADH + H+ (R01061, EC 1.2.1.12). Catalysed by glyceraldehyde 3-phosphate dehydrogenase (phosphorylating): gap (OJ254_18400), OJ254_23955.
7. 3-Phospho-D-glyceroyl phosphate <=> 3-Phospho-D-glycerate. ATP + 3-Phospho-D-glycerate <=> ADP + 3-Phospho-D-glyceroyl phosphate (R01512, EC 2.7.2.3). Catalysed by phosphoglycerate kinase: OJ254_18405.
8. 3-Phospho-D-glycerate <=> 2-Phospho-D-glycerate. Reaction R01518. No gene is listed for this step.
9. 2-Phospho-D-glycerate <=> Phosphoenolpyruvate. 2-Phospho-D-glycerate <=> Phosphoenolpyruvate + H2O (R00658, EC 4.2.1.11). Catalysed by enolase 1/2/3: eno (OJ254_12840).
10. Phosphoenolpyruvate => Pyruvate. ATP + Pyruvate <=> ADP + Phosphoenolpyruvate (R00200, EC 2.7.1.40). Catalysed by pyruvate kinase: pyk (OJ254_02505), pyk (OJ254_18095).

## Gluconeogenesis, oxaloacetate => fructose-6P (module M00003, partly present)
1. Oxaloacetate => Phosphoenolpyruvate. GTP + Oxaloacetate <=> GDP + Phosphoenolpyruvate + CO2 (R00431, EC 4.1.1.32). Catalysed by phosphoenolpyruvate carboxykinase (GTP): OJ254_04360. Alternatively: ITP + Oxaloacetate <=> IDP + Phosphoenolpyruvate + CO2 (R00726, EC 4.1.1.32). Catalysed by phosphoenolpyruvate carboxykinase (GTP): OJ254_04360.
2. Phosphoenolpyruvate <=> 2-Phospho-D-glycerate. Reaction R00658 (eno), as in step 9 of module M00001.
3. 2-Phospho-D-glycerate <=> 3-Phospho-D-glycerate. Reaction R01518. No gene is listed for this step.
4. 3-Phospho-D-glycerate <=> 3-Phospho-D-glyceroyl phosphate. Reaction R01512 (OJ254_18405), as in step 7 of module M00001.
5. 3-Phospho-D-glyceroyl phosphate <=> D-Glyceraldehyde 3-phosphate. Reaction R01061 (gap, OJ254_23955), as in step 6 of module M00001.
6. D-Glyceraldehyde 3-phosphate <=> Glycerone phosphate. Reaction R01015 (tpiA), as in step 5 of module M00001.
7. Glycerone phosphate + D-Glyceraldehyde 3-phosphate <=> D-Fructose 1,6-bisphosphate. Reaction R01068 (fbaA, OJ254_27630), as in step 4 of module M00001.
8. D-Fructose 1,6-bisphosphate => D-Fructose 6-phosphate. D-Fructose 1,6-bisphosphate + H2O <=> D-Fructose 6-phosphate + Orthophosphate (R00762, EC 3.1.3.11). Catalysed by fructose-1,6-bisphosphatase II: glpX (OJ254_04095).

## Further reactions
* alpha-D-Glucose <=> beta-D-Glucose (R01602, EC 5.1.3.3). Catalysed by aldose 1-epimerase: OJ254_16065.
* beta-D-Glucose => beta-D-Glucose 6-phosphate. ATP + beta-D-Glucose <=> ADP + beta-D-Glucose 6-phosphate (R01600, EC 2.7.1.2). Catalysed by glucokinase: OJ254_05945, OJ254_21575, OJ254_28980.
* beta-D-Glucose => beta-D-Glucose 6-phosphate. Polyphosphate + beta-D-Glucose <=> Polyphosphate + beta-D-Glucose 6-phosphate (R02187, EC 2.7.1.63). Catalysed by polyphosphate glucokinase: OJ254_04060.
* alpha-D-Glucose 6-phosphate <=> beta-D-Glucose 6-phosphate (R02739, EC 5.3.1.9). Catalysed by glucose-6-phosphate isomerase: pgi.
* alpha-D-Glucose 6-phosphate <=> beta-D-Fructose 6-phosphate (R02740, EC 5.3.1.9). Catalysed by glucose-6-phosphate isomerase: pgi.
* D-Fructose 6-phosphate <=> D-Fructose 1,6-bisphosphate. Diphosphate + D-Fructose 6-phosphate <=> Orthophosphate + D-Fructose 1,6-bisphosphate (R00764, EC 2.7.1.90). Catalysed by ATP-dependent phosphofructokinase / diphosphate-dependent phosphofructokinase: OJ254_02490, OJ254_17505, OJ254_24835.
* Acetate => Acetyl-CoA. ATP + Acetate + CoA <=> AMP + Diphosphate + Acetyl-CoA (R00235, EC 6.2.1.1). Catalysed by acetyl-CoA synthetase: acs (OJ254_07480).
* Acetaldehyde <=> Acetate. Acetaldehyde + NAD+ + H2O <=> Acetate + NADH + H+ (R00710, EC 1.2.1.3). Catalysed by aldehyde dehydrogenase (NAD+): OJ254_04690, OJ254_16505, OJ254_19700.
* Acetaldehyde <=> Acetate. Acetaldehyde + NADP+ + H2O <=> Acetate + NADPH + H+ (R00711, EC 1.2.1.-). Catalysed by aldehyde dehydrogenase: OJ254_25710.
* Ethanol <=> Acetaldehyde. Ethanol + NADP+ <=> Acetaldehyde + NADPH + H+ (R00746, EC 1.1.1.2). Catalysed by alcohol dehydrogenase (NADP+): OJ254_07945.
* Ethanol <=> Acetaldehyde. Ethanol + NAD+ <=> Acetaldehyde + NADH + H+ (R00754, EC 1.1.1.1). Catalysed by S-(hydroxymethyl)glutathione dehydrogenase / alcohol dehydrogenase: OJ254_16605, OJ254_19705.
* D-Glucose => alpha-D-Glucose 6-phosphate. Protein N(pi)-phospho-L-histidine + D-Glucose <=> Protein histidine + alpha-D-Glucose 6-phosphate (R02738, EC 2.7.1.199). Catalysed by sugar PTS system EIIA component: OJ254_22555.
* Salicin => Salicin 6-phosphate. Protein N(pi)-phospho-L-histidine + Salicin <=> Protein histidine + Salicin 6-phosphate (R04394, EC 2.7.1.-). Catalysed by sugar PTS system EIIA component: OJ254_22555.
* Salicin 6-phosphate => beta-D-Glucose 6-phosphate. Salicin 6-phosphate + H2O <=> Salicyl alcohol + beta-D-Glucose 6-phosphate (R05134, EC 3.2.1.86). Catalysed by 6-phospho-beta-glucosidase: OJ254_14805, OJ254_15365.
* Arbutin => Arbutin 6-phosphate. Protein N(pi)-phospho-L-histidine + Arbutin <=> Protein histidine + Arbutin 6-phosphate (R05132, EC 2.7.1.-). Catalysed by sugar PTS system EIIA component: OJ254_22555.
* Arbutin 6-phosphate => beta-D-Glucose 6-phosphate. Arbutin 6-phosphate + H2O <=> Hydroquinone + beta-D-Glucose 6-phosphate (R05133, EC 3.2.1.86). Catalysed by 6-phospho-beta-glucosidase: OJ254_14805, OJ254_15365.

## Compounds on the reference map, across all species
Pyruvate; Acetyl-CoA; D-Glucose; Acetate; Oxaloacetate; Thiamin diphosphate; Phosphoenolpyruvate; Acetaldehyde; D-Fructose 6-phosphate; D-Glucose 1-phosphate; Glycerone phosphate; D-Glyceraldehyde 3-phosphate; (S)-Lactate; 3-Phospho-D-glycerate; beta-D-Glucose; 3-Phospho-D-glyceroyl phosphate; alpha-D-Glucose; D-Fructose 1,6-bisphosphate; Ethanol; 2-Phospho-D-glycerate; alpha-D-Glucose 6-phosphate; 2,3-Bisphospho-D-glycerate; beta-D-Glucose 6-phosphate; Salicin; 2-(alpha-Hydroxyethyl)thiamine diphosphate; Arbutin; Arbutin 6-phosphate; Salicin 6-phosphate; Enzyme N6-(lipoyl)lysine; Enzyme N6-(dihydrolipoyl)lysine; [Dihydrolipoyllysine-residue acetyltransferase] S-acetyldihydrolipoyllysine

## Modules complete in this genome
* Pyruvate oxidation, pyruvate => acetyl-CoA (M00307)

## Related pathways
* Citrate cycle (TCA cycle); Pentose phosphate pathway; Starch and sucrose metabolism; Pyruvate metabolism; Propanoate metabolism; Carbon fixation by Calvin cycle
